Fatty acid beta-oxidation in Flaviaestuariibacter flavus

Class: Lipid metabolism. Proteins placed by automatic annotation (unreviewed entries).

Member: 3-hydroxyacyl-CoA dehydrogenase (EC 1.1.1.35). Genes: EPD60_11260 (A0A4R1BC33)
  a (3S)-3-hydroxyacyl-CoA + NAD(+) = a 3-oxoacyl-CoA + NADH + H(+) [RHEA:22432]
